Pathway: RNA degradation - Zootermopsis nevadensis (dampwood termite)
KEGG pathway zne03018
Organism: Zootermopsis nevadensis (dampwood termite) (Eukaryotes > Animals > Insects > other Insecta)
Derived from the reference map by orthology, which does not show that the pathway is active here.
Class: Genetic Information Processing > Folding, sorting and degradation

The correct processing, quality control and turnover of cellular RNA molecules are critical to many aspects in the expression of genetic information. In eukaryotes, two major pathways of mRNA decay exist and both pathways are initiated by poly(A) shortening of the mRNA. In the 5' to 3' pathway, this is followed by decapping which then permits the 5' to 3' exonucleolytic degradation of transcripts. In the 3' to 5' pathway, the exosome, a large multisubunit complex, plays a key role. The exosome exists in archaeal cells, too. In bacteria, endoribonuclease E, a key enzyme involved in RNA decay and processing, organizes a protein complex called degradosome. RNase E or R interacts with the phosphate-dependent exoribonuclease polynucleotide phosphorylase, DEAD-box helicases, and additional factors in the RNA-degrading complex.

## Interactions and regulation (reference wiring, genes placed by orthology)
- Key: -> activation, -| inhibition, => induced expression, =| repressed expression, --- binding, -+- dissociation, ..> indirect effect, -/- lost interaction, ... state change.
- PAN2 --- PAN3
- pAbp --- Tob/110835514 [TOB]/110828881 [TOB]
- pAbp -> PAN3 (binding/association)
- pAbp -> Pop2

## Genes
- Dcps (110833667): m7GpppX diphosphatase [K12584; EC 3.6.1.59]
- Csl4 (110826569): exosome complex component CSL4 [K07573]
- Rrp4 (110831174): exosome complex component RRP4 isoform X1 [K03679]
- Rrp40 (110837227): LOW QUALITY PROTEIN: exosome complex component RRP40 [K03681]
- 110833048: exosome complex component RRP43-like isoform X1 [K12586]
- 110827084: exosome complex component MTR3-like [K12587]
- Rrp42 (110831808): exosome complex component RRP42 [K12589]
- Ski6 (110828036): exosome complex component RRP41 isoform X1 [K11600]
- Rrp46 (110827315): exosome complex component RRP46 [K12590]
- Rrp45 (110833021): exosome complex component RRP45-like isoform X1 [K03678]
- Rrp6 (110834864): exosome component 10 [K12591; EC 3.1.13.-]
- 110835867: nuclear nucleic acid-binding protein C1D-like [K12592]
- Rrp47 (110835869): nuclear nucleic acid-binding protein C1D-like isoform X1 [K12592]
- Mpp6 (110832881): M-phase phosphoprotein 6 isoform X1 [K12593]
- 110829176: non-canonical poly(A) RNA polymerase protein Trf4-1-like isoform X1 [K03514; EC 2.7.7.19]
- Zcchc7 (110834786): uncharacterized protein LOC110834786 isoform X1 [K12597]
- Mtr4 (110826482): superkiller viralicidic activity 2-like 2 [K12598; EC 5.6.2.6]
- tst (110831430): helicase SKI2W isoform X1 [K12599; EC 5.6.2.6]
- 110835330: tetratricopeptide repeat protein 37 [K12600]
- 110830613: WD repeat-containing protein 61 isoform X1 [K12602]
- twin (110827985): CCR4-NOT transcription complex subunit 6-like [K12603; EC 3.1.13.4]
- Not1 (110830680): CCR4-NOT transcription complex subunit 1 isoform X1 [K12604]
- Rga (110833367): CCR4-NOT transcription complex subunit 2 isoform X1 [K12605]
- Not3 (110837969): CCR4-NOT transcription complex subunit 3 isoform X1 [K12580]
- 110834108: probable cyclin-dependent serine/threonine-protein kinase DDB_G0292550 [K10643; EC 2.3.2.27]
- 110833714: CCR4-NOT transcription complex subunit 4-like isoform X1 [K10643; EC 2.3.2.27]
- Pop2 (110832036): CCR4-NOT transcription complex subunit 7 [K12581]
- Rcd-1 (110833432): CCR4-NOT transcription complex subunit 9 isoform X1 [K12606]
- Not10 (110836423): CCR4-NOT transcription complex subunit 10 isoform X1 [K12607]
- 110829757: ATP-dependent RNA helicase DHX36-like isoform X1 [K14442; EC 5.6.2.6]
- 110828033: pre-piRNA 3'-exonuclease trimmer-like isoform X1 [K01148; EC 3.1.13.4]
- 110832771: poly(A)-specific ribonuclease PARN-like isoform X1 [K01148; EC 3.1.13.4]
- Tob (110827860): protein Tob1 [K14443]
- 110835514: maternal B9.10 protein-like [K14443]
- 110828881: protein BTG2-like [K14443]
- pAbp (110827922): polyadenylate-binding protein 1 [K13126]
- PAN2 (110832784): PAB-dependent poly(A)-specific ribonuclease subunit PAN2 isoform X1 [K12571; EC 3.1.13.4]
- PAN3 (110827438): PAB-dependent poly(A)-specific ribonuclease subunit PAN3 [K12572]
- DCP1 (110829319): mRNA-decapping enzyme 1A [K12611; EC 3.-.-.-]
- DCP2 (110840847): m7GpppN-mRNA hydrolase isoform X1 [K12613; EC 3.6.1.62]
- me31B (110833217): putative ATP-dependent RNA helicase me31b [K12614; EC 5.6.2.7]
- Edc3 (110837275): enhancer of mRNA-decapping protein 3 [K12615]
- Ge-1 (110826694): enhancer of mRNA-decapping protein 4 isoform X1 [K12616]
- Patr-1 (110831760): protein PAT1 homolog 1 [K12617]
- pcm (110830323): 5'-3' exoribonuclease 1 isoform X1 [K12618; EC 3.1.13.-]
- Rat1 (110828973): 5'-3' exoribonuclease 2 homolog isoform X1 [K12619; EC 3.1.13.-]
- 110828423: uncharacterized protein LOC110828423 [K16855; EC 3.6.1.62, 3.6.1.64]
- LSm1 (110829830): U6 snRNA-associated Sm-like protein LSm1 [K12620]
- 110840462: U6 snRNA-associated Sm-like protein LSm2 [K12621]
- LSm3 (110831066): U6 snRNA-associated Sm-like protein LSm3 [K12622]
- 110839722: U6 snRNA-associated Sm-like protein LSm4 [K12623]
- 110832152: U6 snRNA-associated Sm-like protein LSm5 [K12624]
- LSm7 (110834883): U6 snRNA-associated Sm-like protein LSm7 [K12626]
- 110828956: U6 snRNA-associated Sm-like protein LSm8 [K12627]
- Eno (110828532): enolase [K01689; EC 4.2.1.11]
- PNPase (110840827): polyribonucleotide nucleotidyltransferase 1, mitochondrial [K00962; EC 2.7.7.8]
- Pfk (110833963): ATP-dependent 6-phosphofructokinase isoform X1 [K00850; EC 2.7.1.11]
- Hsc70-5 (110839346): heat shock 70 kDa protein cognate 5 [K04043]
- Hsp60A (110834868): 60 kDa heat shock protein, mitochondrial [K04077; EC 5.6.1.7]
